A KEGG organism pathway
Organism: Mycobacteroides saopaulense (Prokaryotes > Bacteria > Actinomycetota > Mycobacteroides)
Genes are placed on KEGG's reference pathway by orthology. The organism may not use every step.

Reactions
* (6Z,9Z,12Z,15Z,18Z,21Z)-Tetracosahexaenoyl-CoA => (2E,6Z,9Z,12Z,15Z,18Z,21Z)-Tetracosaheptaenoyl-CoA. (6Z,9Z,12Z,15Z,18Z,21Z)-Tetracosahexaenoyl-CoA + Oxygen <=> (2E,6Z,9Z,12Z,15Z,18Z,21Z)-Tetracosaheptaenoyl-CoA + Hydrogen peroxide (R07934, EC 1.3.3.6). Catalysed by acyl-CoA oxidase: MYCSP_16490.
* (6Z,9Z,12Z,15Z,18Z)-Tetracosapentaenoyl-CoA => (2E,6Z,9Z,12Z,15Z,18Z)-Tetracosahexaenoyl-CoA. (6Z,9Z,12Z,15Z,18Z)-Tetracosapentaenoyl-CoA + Oxygen <=> (2E,6Z,9Z,12Z,15Z,18Z)-Tetracosahexaenoyl-CoA + Hydrogen peroxide (R07950, EC 1.3.3.6). Catalysed by acyl-CoA oxidase: MYCSP_16490.
* Palmitoyl-CoA => Hexadecanoic acid. Palmitoyl-CoA + H2O <=> CoA + Hexadecanoic acid (R01274, EC 3.1.2.20). Catalysed by acyl-CoA thioesterase II: MYCSP_11720, MYCSP_13010.
* Octadecanoyl-[acyl-carrier protein] => Oleoyl-[acyl-carrier protein]. Octadecanoyl-[acyl-carrier protein] + 2 Reduced ferredoxin + Oxygen + 2 H+ <=> Oleoyl-[acyl-carrier protein] + 2 Oxidized ferredoxin + 2 H2O (R03370, EC 1.14.19.2). Catalysed by acyl-[acyl-carrier protein] desaturase: MYCSP_20550, MYCSP_09230, MYCSP_15310, MYCSP_03330, MYCSP_20315; acyl-[acyl-carrier protein] desaturase: MYCSP_05450.
* Links Stearoyl-CoA and Oleoyl-CoA. Stearoyl-CoA + NADPH + H+ + Oxygen <=> Oleoyl-CoA + NADP+ + 2 H2O (R12048, EC 1.14.19.-). Catalysed by NADPH-dependent stearoyl-CoA 9-desaturase: MYCSP_09185, MYCSP_07165, MYCSP_16430; stearoyl-CoA 9-desaturase NADPH oxidoreductase: MYCSP_16435, MYCSP_07170.

The pathway described above: Biosynthesis of unsaturated fatty acids - Mycobacteroides saopaulense
KEGG pathway msao01040
Class: Metabolism > Lipid metabolism
